L-proline degradation into L-glutamate in Phellinidium pouzarii

Class: Amino-acid degradation. Proteins placed by automatic annotation (unreviewed entries).

Sub-pathway: L-glutamate from L-proline
Step 2 of 2: L-glutamate gamma-semialdehyde dehydrogenase (EC 1.2.1.88). Genes: EW145_g4598 (A0A4S4L2V9)
  L-glutamate 5-semialdehyde + NAD(+) + H2O = L-glutamate + NADH + 2 H(+) [RHEA:30235]
